L-leucine biosynthesis in Streptomyces roseirectus

Class: Amino-acid biosynthesis. Proteins placed by automatic annotation (unreviewed entries).

Sub-pathway: L-leucine from 3-methyl-2-oxobutanoate
Step 1 of 4: 2-isopropylmalate synthase (EC 2.3.3.13). Genes: leuA (IAG44_27560, A0A7H0IJ51)
  3-methyl-2-oxobutanoate + acetyl-CoA + H2O = (2S)-2-isopropylmalate + CoA + H(+) [RHEA:21524]
Step 2 of 4: 3-isopropylmalate dehydratase (EC 4.2.1.33). Genes: leuD (IAG44_11250, A0A7H0IB07), leuC (IAG44_11255, A0A7H0IB08)
  (2R,3S)-3-isopropylmalate = (2S)-2-isopropylmalate [RHEA:32287]
Step 3 of 4: 3-isopropylmalate dehydrogenase (EC 1.1.1.85). Genes: leuB (IAG44_11425, A0A7H0IB34)
  (2R,3S)-3-isopropylmalate + NAD(+) = 4-methyl-2-oxopentanoate + CO2 + NADH [RHEA:32271]
Step 4 of 4: branched-chain-amino-acid transaminase (EC 2.6.1.42). Genes: IAG44_11420 (A0A7H0IB33)
  L-leucine + 2-oxoglutarate = 4-methyl-2-oxopentanoate + L-glutamate [RHEA:18321]
  L-valine + 2-oxoglutarate = 3-methyl-2-oxobutanoate + L-glutamate [RHEA:24813]
  L-isoleucine + 2-oxoglutarate = (S)-3-methyl-2-oxopentanoate + L-glutamate [RHEA:24801]
